# p53 signaling pathway - Serinus canaria (common canary)
KEGG pathway scan04115
Organism: Serinus canaria (common canary) (Eukaryotes > Animals > Birds > Passeriformes)
The steps and any description are KEGG's general ones. This genome's genes are matched to them by orthology.
Class: Cellular Processes > Cell growth and death

p53 activation is induced by a number of stress signals, including DNA damage, oxidative stress and activated oncogenes. The p53 protein is employed as a transcriptional activator of p53-regulated genes. This results in three major outputs; cell cycle arrest, cellular senescence or apoptosis. Other p53-regulated gene functions communicate with adjacent cells, repair the damaged DNA or set up positive and negative feedback loops that enhance or attenuate the functions of the p53 protein and integrate these stress responses with other signal transduction pathways.

[Interactions and regulation (reference wiring, genes placed by orthology)]
* CDKN1A inhibits the complex of CDK6 + CCND1/CCND2/CCND3 and the complex of 115485039 [CDK2] + CCNE2/CCNE1.
* ATM activates CHEK2 by phosphorylation.
* ATR activates CHEK1 by phosphorylation.
* GADD45G/GADD45B inhibits the complex of CDK1 + CCNB2.
* 103824423 [TNFRSF10A_B]/103827017 [TNFRSF10A_B] acts indirectly on CASP8/103814506 [CASP8].
* CASP8/103814506 [CASP8] activates CASP3.
* SIVA1 inhibits BCL2L1 and BCL2.
* SIAH1 acts indirectly on 103812888 [CYC].
* 103812888 [CYC] activates CASP9.
* CASP9 activates CASP3.
* BID acts indirectly on 103812888 [CYC].
* APAF1 activates CASP9.
* MDM4 activates MDM2.
* IGFBP3 inhibits IGF1.

[Genes]
* PTEN (103814071): phosphatidylinositol 3,4,5-trisphosphate 3-phosphatase and dual-specificity protein phosphatase PTEN [K01110; EC 3.1.3.16, 3.1.3.48, 3.1.3.67]
* APAF1 (103813383): apoptotic protease-activating factor [K02084]
* CDK1 (103814057): cyclin-dependent kinase 1 [K02087; EC 2.7.11.22, 2.7.11.23]
* CDK6 (103812819): cyclin-dependent kinase 6 [K02091; EC 2.7.11.22]
* BCL2 (108964924): apoptosis regulator Bcl-2 isoform X2 [K02161]
* CASP3 (103825669): caspase-3 isoform X1 [K02187; EC 3.4.22.56]
* 115485039: LOW QUALITY PROTEIN: cyclin-dependent kinase 2-like [K02206; EC 2.7.11.22]
* CHEK1 (103822842): serine/threonine-protein kinase CHEK1 [K02216; EC 2.7.11.1]
* FAS (103814184): tumor necrosis factor receptor superfamily member 6 [K04390]
* 103814506: caspase-8-like [K04398; EC 3.4.22.61]
* CASP8 (103814507): caspase-8 isoform X1 [K04398; EC 3.4.22.61]
* CASP9 (103824350): LOW QUALITY PROTEIN: caspase-9 [K04399; EC 3.4.22.62]
* GADD45G (103821256): growth arrest and DNA damage-inducible protein GADD45 gamma [K04402]
* GADD45B (103822059): growth arrest and DNA damage-inducible protein GADD45 beta [K04402]
* CCND1 (103822217): G1/S-specific cyclin-D1 [K04503]
* SIAH1 (103816614): E3 ubiquitin-protein ligase SIAH1 [K04506; EC 2.3.2.27]
* BCL2L1 (103818674): bcl-2-like protein 1 [K04570]
* ADGRB1 (103816826): adhesion G protein-coupled receptor B1 isoform X5 [K04596]
* 103824423: tumor necrosis factor receptor superfamily member 10A [K04722]
* 103827017: tumor necrosis factor receptor superfamily member 23-like [K04722]
* BID (103820468): BH3 interacting domain death agonist [K04726]
* ATM (103827295): serine-protein kinase ATM isoform X1 [K04728; EC 2.7.11.1]
* IGF1 (103819655): insulin-like growth factor I isoform X1 [K05459]
* CD82 (103826713): CD82 antigen [K06509]
* CDKN1A (103822335): cyclin-dependent kinase inhibitor 1A [K06625]
* CCNE2 (103813607): G1/S-specific cyclin-E2 isoform X1 [K06626]
* CCNE1 (103816602): G1/S-specific cyclin-E1 isoform X1 [K06626]
* ATR (103815650): serine/threonine-protein kinase ATR [K06640; EC 2.7.11.1]
* CHEK2 (103818108): serine/threonine-protein kinase CHEK2 [K06641; EC 2.7.11.1]
* MDM2 (103813452): E3 ubiquitin-protein ligase Mdm2 [K06643; EC 2.3.2.27]
* TSC2 (103817576): tuberous sclerosis 2 [K07207]
* 103812888: cytochrome c [K08738]
* MDM4 (103824453): protein Mdm4 [K10127]
* GTSE1 (103813713): G-2 and S-phase expressed protein 1 [K10129]
* PIDD1 (103824078): leucine-rich repeats and death domain-containing protein [K10130]
* PMAIP1 (103822915): phorbol-12-myristate-13-acetate-induced protein 1 [K10131]
* TP53I3 (103820956): NADPH:quinone reductase [K10133; EC 1.6.5.5]
* EI24 (103822800): etoposide-induced 2.4 mRNA [K10134]
* SHISA5 (103816949): protein shisa-5 [K10135]
* ZMAT3 (103815303): zinc finger, matrin type 3 [K10137]
* IGFBP3 (103819376): insulin-like growth factor-binding protein 3 [K10138]
* SERPINB5 (103819283): serpin B5 [K10139]
* DDB2 (103826693): DNA damage-binding protein 2 [K10140]
* SESN1 (103818704): sestrin 1/3 [K10141]
* 103824215: sestrin 1/3 [K10141]
* SESN3 (103827272): sestrin 1/3 [K10141]
* STEAP3 (103814290): metalloreductase STEAP3 [K10142; EC 1.16.1.-]
* COP1 (103814794): E3 ubiquitin-protein ligase RFWD2 [K10143; EC 2.3.2.27]
* RCHY1 (103823415): RING finger and CHY zinc finger domain-containing protein 1 [K10144; EC 2.3.2.27]
* CCNG1 (103817234): cyclin G1 [K10145]
* CCNG2 (103823435): cyclin G2 [K10146]
* PPM1D (103820337): protein phosphatase 1D [K10147; EC 3.1.3.16]
* TP73 (103820816): tumor protein p73 [K10148]
* CCND2 (103819603): G1/S-specific cyclin-D2 [K10151]
* CCND3 (115484353): G1/S-specific cyclin-D3 [K10152]
* RRM2B (103813925): ribonucleoside-diphosphate reductase subunit M2 B [K10808; EC 1.17.4.1]
* RRM2 (103820481): ribonucleoside-diphosphate reductase subunit M2 [K10808; EC 1.17.4.1]
* THBS1 (103826589): thrombospondin-1 [K16857]
* GORAB (103823403): RAB6-interacting Golgin [K19748]
* SESN2 (103823535): sestrin 2 [K20394]
* CCNB2 (103815979): G2/mitotic-specific cyclin-B2 [K21770]
* SIVA1 (103826389): apoptosis regulatory protein Siva [K22744]
* AIFM2 (103823729): apoptosis-inducing factor 2 [K22745]
